Phosphatidylethanolamine biosynthesis in Xiphorhynchus elegans

Class: Phospholipid metabolism. Proteins placed by automatic annotation (unreviewed entries).

Other members. Genes: Pisd (XIPELE_R03163, A0A7L3P0D9), Pcyt2 (XIPELE_R12800, A0A7L3PJD0)
